Organism: Mangrovibacillus cuniculi. Proteins placed by automatic annotation (unreviewed entries).

Other members. Genes: G8O30_05940 (A0A7S8CAS3)

Pathway: staphyloxanthin biosynthesis (carotenoid biosynthesis) in Mangrovibacillus cuniculi.
